One subsystem of EMBL GEMs Crenotalea thermophila DSM 14807, a genome-scale metabolic model of Crenotalea thermophila DSM 14807: 6 reactions and 5 genes.
The model file names no subsystems; reactions are grouped by the subsystem or pathway that their identifiers have in BiGG, VMH, KEGG or MetaCyc, so a group may be only a fragment of its pathway.

1. Acetyl CoA C acyltransferase  decanoyl CoA, EC 2.3.1.16
   Acetyl-CoA + Decanoyl CoA <=> 3-Oxododecanoyl-CoA + CoA  (cytosol)
   Genes: WP_092458112.1

2. Acetyl CoA C acyltransferase  dodecanoyl CoA
   Acetyl-CoA + Dodecanoyl CoA n C120CoA <=> 3-Oxotetradecanoyl-CoA + CoA  (cytosol)
   Genes: WP_092458112.1

3. Acyl CoA dehydrogenase  2 methylbutnoyl CoA, EC 1.3.99.2
   O2 + 2 2-Methylbutanoyl-CoA => 2 H2O + 2 Trans-2-Methylbut-2-enoyl-CoA  (cytosol)
   Genes: WP_092457534.1 or WP_092458049.1

4. Acyl CoA dehydrogenase  decanoyl CoA, EC 1.1.1, 1.3.99.3
   NAD+ + Decanoyl CoA <=> Trans-Dec-2-enoyl-CoA + H+ + NADH  (cytosol)
   Genes: WP_092460636.1

5. Acyl CoA dehydrogenase  dodecanoyl CoA
   NAD+ + Dodecanoyl CoA n C120CoA <=> H+ + NADH + Trans Dodec 2 enoyl CoA  (cytosol)
   Genes: WP_092460636.1

6. 3 hydroxyacyl CoA dehydrogenase
   NAD+ + 3-Hydroxy-2-methylpropanoate => H+ + NADH + S Methylmalonate semialdehyde  (cytosol)
   Genes: WP_092457721.1

Genes: WP_092458112.1, WP_092457534.1, WP_092458049.1, WP_092460636.1, WP_092457721.1

Subsystem: Lipids